Steroid degradation - Skermanella mucosa
KEGG pathway smuc00984
Organism: Skermanella mucosa (Prokaryotes > Bacteria > Alphaproteobacteria > Skermanella)
Derived from the reference map by orthology, which does not show that the pathway is active here.
Class: Metabolism > Xenobiotics biodegradation and metabolism

Reactions:
* 3-[(3aS,4S,5R,7aS)-5-Hydroxy-7a-methyl-1-oxooctahydro-1H-inden-4-yl]-3-oxopropanoyl-CoA => Acetyl-CoA + (3aS,4S,5R,7aS)-5-Hydroxy-7a-methyl-1-oxooctahydro-1H-indene-4-carboxyl-CoA. 3-[(3aS,4S,5R,7aS)-5-Hydroxy-7a-methyl-1-oxooctahydro-1H-inden-4-yl]-3-oxopropanoyl-CoA + CoA <=> (3aS,4S,5R,7aS)-5-Hydroxy-7a-methyl-1-oxooctahydro-1H-indene-4-carboxyl-CoA + Acetyl-CoA (R13479, EC 2.3.1.16). Catalysed by acetyl-CoA acyltransferase: JL100_003550.
* 9-Carboxy-6-methyl-3,7-dioxononanoyl-CoA => Acetyl-CoA + 7-Carboxy-4-methyl-5-oxoheptanoyl-CoA. 9-Carboxy-6-methyl-3,7-dioxononanoyl-CoA + CoA <=> 7-Carboxy-4-methyl-5-oxoheptanoyl-CoA + Acetyl-CoA (R13483, EC 2.3.1.16). Catalysed by acetyl-CoA acyltransferase: JL100_003550.
* (25R)-3-Oxocholest-4-en-26-oyl-CoA <=> (25S)-3-Oxocholest-4-en-26-oyl-CoA (R13462, EC 5.1.99.4). Catalysed by alpha-methylacyl-CoA racemase: JL100_019745.
* 3,24-Dioxocholest-4-en-26-oyl-CoA => Propanoyl-CoA + 3-Oxochol-4-en-24-oyl-CoA. 3,24-Dioxocholest-4-en-26-oyl-CoA + CoA <=> 3-Oxochol-4-en-24-oyl-CoA + Propanoyl-CoA (R13467, EC 2.3.1.16). Catalysed by acetyl-CoA acyltransferase: JL100_003550.
* 3,22-Dioxochol-4-en-24-oyl-CoA => Acetyl-CoA + 3-Oxopregnene-20-carboxyl-CoA. 3,22-Dioxochol-4-en-24-oyl-CoA + CoA <=> 3-Oxopregnene-20-carboxyl-CoA + Acetyl-CoA (R13471, EC 2.3.1.16). Catalysed by acetyl-CoA acyltransferase: JL100_003550.
